Organism: Triticum aestivum
Source: MapMan bin assignment (PLAZA 5.0)

Aspartate oxidase (3):
LOC123132096, LOC123136118, LOC123143631

Quinolinate synthase (3):
- LOC123102809 (quinolinate synthase, chloroplastic)
- LOC123110905 (quinolinate synthase, chloroplastic)
- LOC123120013 (quinolinate synthase, chloroplastic)

Quinolinate phosphoribosyl transferase (3):
LOC123104753, LOC123116830, LOC123122559

MapMan bin: Coenzyme metabolism > NAD/NADP biosynthesis > de-novo pathway
Identifier: 7.9.1
Parent bin: Coenzyme metabolism > NAD/NADP biosynthesis
Child terms with annotated genes: Coenzyme metabolism > NAD/NADP biosynthesis > de-novo pathway > aspartate oxidase (3); Coenzyme metabolism > NAD/NADP biosynthesis > de-novo pathway > quinolinate synthase (3); Coenzyme metabolism > NAD/NADP biosynthesis > de-novo pathway > quinolinate phosphoribosyl transferase (3)
